A KEGG organism pathway
Organism: Saccharibacillus brassicae (Prokaryotes > Bacteria > Bacilli > Saccharibacillus)
The steps and any description are KEGG's general ones. This genome's genes are matched to them by orthology.

Reaction sequence 1:
1. D-Glucose 1-phosphate => dTDP-glucose. dTTP + D-Glucose 1-phosphate <=> Diphosphate + dTDP-glucose (R02328, EC 2.7.7.24). Catalysed by glucose-1-phosphate thymidylyltransferase: FFV09_07990.
2. dTDP-glucose => dTDP-4-oxo-6-deoxy-D-glucose. dTDP-glucose <=> dTDP-4-oxo-6-deoxy-D-glucose + H2O (R06513, EC 4.2.1.46). Catalysed by dTDP-glucose 4,6-dehydratase: rfbB (FFV09_07980).
3. dTDP-4-oxo-6-deoxy-D-glucose <=> dTDP-4-dehydro-beta-L-rhamnose (R06514, EC 5.1.3.13). Catalysed by dTDP-4-dehydrorhamnose 3,5-epimerase: rfbC (FFV09_07985).
4. dTDP-4-dehydro-beta-L-rhamnose => dTDP-L-rhamnose. dTDP-L-rhamnose + NADP+ <=> dTDP-4-dehydro-beta-L-rhamnose + NADPH + H+ (R02777, EC 1.1.1.133). Catalysed by dTDP-4-dehydrorhamnose reductase: rfbD (FFV09_07975).

Further reactions:
* D-Glucose 1-phosphate <=> D-Glucose 6-phosphate (R08639, EC 5.4.2.2). Catalysed by phosphoglucomutase: FFV09_08425.
* 1D-myo-Inositol 3-phosphate => myo-Inositol. 1D-myo-Inositol 3-phosphate + H2O <=> myo-Inositol + Orthophosphate (R01187, EC 3.1.3.25). Catalysed by myo-inositol-1(or 4)-monophosphatase: FFV09_14030.
* myo-Inositol => 2,4,6/3,5-Pentahydroxycyclohexanone. myo-Inositol + NAD+ <=> 2,4,6/3,5-Pentahydroxycyclohexanone + NADH + H+ (R01183, EC 1.1.1.18). Catalysed by myo-inositol 2-dehydrogenase / D-chiro-inositol 1-dehydrogenase: FFV09_05820.
* D-Glucose => D-Glucose 6-phosphate. ATP + D-Glucose <=> ADP + D-Glucose 6-phosphate (R00299, EC 2.7.1.2). Catalysed by glucokinase: FFV09_06115, FFV09_11330.

Other genes on the map:
* FFV09_06565: Gfo/Idh/MocA family oxidoreductase

Name of this pathway: Streptomycin biosynthesis - Saccharibacillus brassicae
KEGG pathway saca00521
Class: Metabolism > Biosynthesis of other secondary metabolites

Modules complete in this genome:
* dTDP-L-Rha biosynthesis, Glc-1P => dTDP-L-Rha (M00793)
